Organism: Oceanobacillus sojae. Proteins placed by automatic annotation (unreviewed entries).

Sub-pathway: nicotinate D-ribonucleotide from nicotinate
Step 1 of 1: nicotinate phosphoribosyltransferase (EC 6.3.4.21). Genes: OSO01_25230 (A0A511ZK10)
  5-phospho-alpha-D-ribose 1-diphosphate + nicotinate + ATP + H2O = nicotinate beta-D-ribonucleotide + ADP + phosphate + diphosphate [RHEA:36163]

Sub-pathway: deamido-NAD(+) from nicotinate D-ribonucleotide
Step 1 of 1: nicotinate-nucleotide adenylyltransferase (EC 2.7.7.18). Genes: nadD (OSO01_11470, A0A511ZG33)
  nicotinate beta-D-ribonucleotide + ATP + H(+) = deamido-NAD(+) + diphosphate [RHEA:22860]

Sub-pathway: NAD(+) from deamido-NAD(+) (ammonia route)
Step 1 of 1: NAD(+) synthase (EC 6.3.1.5). Genes: nadE (OSO01_25240, A0A511ZK32)
  deamido-NAD(+) + NH4(+) + ATP = AMP + diphosphate + NAD(+) + H(+) [RHEA:21188]

Sub-pathway: quinolinate from L-kynurenine
Step 2 of 3: kynureninase (EC 3.7.1.3). Genes: kynU (OSO01_16460, A0A511ZHI2)
  L-kynurenine + H2O = anthranilate + L-alanine + H(+) [RHEA:16813]
  3-hydroxy-L-kynurenine + H2O = 3-hydroxyanthranilate + L-alanine + H(+) [RHEA:25143]

Pathway: NAD(+) biosynthesis (cofactor biosynthesis) in Oceanobacillus sojae.
